Target: Pmpca
Organism: Rattus norvegicus (translated from human by orthology)
Identifier: A0A8I6GHY3

Regulation collected from pathway and interaction resources:
- Bmpr2 acts on Pmpca [HPRD, PhosphoPoint; PMID 15188402]